Regulon: Vradi02g02810 targets
Species: Vigna radiata
Database: PlantRegMap
Method: promoter motif matches that lie in conserved elements or pass the FunTFBS conservation filter

Targets with a functional binding site (FunTFBS) (39):
Vradi04g06840, Vradi0100s00460, Vradi07g15990, Vradi07g29060, Vradi05g18330, Vradi07g22240, Vradi03g00930, Vradi02g09730, Vradi07g02640, Vradi09g04630, Vradi01g05330, Vradi06g05660, Vradi0269s00050, Vradi0176s00020, Vradi05g05850, Vradi03g00230, Vradi01g02690, Vradi06g06370, Vradi11g06540, Vradi11g08770, Vradi0165s00080, Vradi03g06880, Vradi05g03210, Vradi08g19690, Vradi07g25900,
Vradi0518s00010, Vradi0051s00440, Vradi08g00010, Vradi04g01370, Vradi04g00080, Vradi0238s00130, Vradi11g09770, Vradi02g09920, Vradi09g00380, Vradi09g09600, Vradi11g06530, Vradi08g04950, Vradi07g06350, Vradi06g00900

Targets with a motif in a conserved element (167):
Vradi03g04060, Vradi0348s00020, Vradi05g20070, Vradi05g03040, Vradi05g05080, Vradi01g06180, Vradi09g07170, Vradi10g10660, Vradi08g23450, Vradi02g05980, Vradi07g11450, Vradi08g20660, Vradi02g14140, Vradi08g14420, Vradi11g00460, Vradi08g01410, Vradi10g10000, Vradi10g11160, Vradi0321s00060, Vradi02g12480, Vradi0374s00010, Vradi08g05970, Vradi09g04850, Vradi07g26430, Vradi04g05320,
Vradi01g10840, Vradi11g10320, Vradi04g04600, Vradi07g18000, Vradi10g03110, Vradi07g04910, Vradi03g07230, Vradi05g14200, Vradi04g10830, Vradi07g02160, Vradi02g08270, Vradi0228s00080, Vradi05g06110, Vradi05g07320, Vradi11g02450, Vradi04g01160, Vradi08g02760, Vradi07g06980, Vradi07g03290, Vradi07g09550, Vradi10g07470, Vradi0223s00120, Vradi06g04740, Vradi03g04720, Vradi03g05550,
Vradi04g00430, Vradi02g06940, Vradi05g20350, Vradi05g19440, Vradi10g02910, Vradi09g07450, Vradi02g10080, Vradi07g17230, Vradi0252s00020, Vradi0153s00130, Vradi08g00860, Vradi08g21470, Vradi08g19820, Vradi04g06780, Vradi11g03420, Vradi0134s00310, Vradi06g03460, Vradi0146s00090, Vradi0216s00040, Vradi05g05010, Vradi05g08860, Vradi07g22650, Vradi03g03800, Vradi06g05910, Vradi10g03150,
Vradi03g10300, Vradi07g17000, Vradi07g27710, Vradi01g08390, Vradi10g06580, Vradi07g28720, Vradi10g08920, Vradi03g05210, Vradi02g07340, Vradi01g12720, Vradi06g04770, Vradi07g01880, Vradi03g07690, Vradi11g09630, Vradi0401s00040, Vradi02g01060, Vradi0222s00020, Vradi09g08280, Vradi05g17480, Vradi0007s02250, Vradi08g12840, Vradi09g08670, Vradi11g04950, Vradi10g09240, Vradi0171s00310,
Vradi09g05930, Vradi0201s00020, Vradi0305s00100, Vradi11g02770, Vradi07g26090, Vradi08g18430, Vradi01g07180, Vradi0271s00010, Vradi07g07750, Vradi0303s00140, Vradi11g00360, Vradi07g28460, Vradi03g08290, Vradi02g07500, Vradi0007s01020, Vradi04g06210, Vradi06g10390, Vradi05g07000, Vradi05g04150, Vradi10g04030, Vradi08g00940, Vradi07g09870, Vradi10g10290, Vradi08g11030, Vradi09g09630,
Vradi10g01840, Vradi05g20520, Vradi10g07790, Vradi01g03090, Vradi03g02810, Vradi05g14090, Vradi0161s00080, Vradi0158s00610, Vradi11g11530, Vradi0179s00130, Vradi03g08200, Vradi07g08740, Vradi07g14960, Vradi0133s00110, Vradi08g11580, Vradi10g10410, Vradi07g31190, Vradi11g00940, Vradi03g00060, Vradi08g11810, Vradi05g18190, Vradi10g05550, Vradi09g03650, Vradi0576s00010, Vradi10g10400,
Vradi10g02900, Vradi0228s00120, Vradi04g11570, Vradi0007s00850, Vradi05g21220, Vradi08g18640, Vradi05g05150, Vradi11g01840, Vradi0153s00170, Vradi02g11960, Vradi10g07270, Vradi01g12190, Vradi07g29520, Vradi04g08390, Vradi06g02280, Vradi0134s00380, Vradi06g16450
